Organism: Oryza sativa Kitaake
Source: MapMan bin assignment (PLAZA 5.0)

Genes assigned to this bin (1):
- OsKitaake03g223600

MapMan bin: Redox homeostasis > controlled reactive oxygen generation > xanthine dehydrogenase
Identifier: 10.1.2
Parent bin: Redox homeostasis > controlled reactive oxygen generation
